# Pantothenate and CoA biosynthesis - Entomomonas sp. E2T0
KEGG pathway ento00770
Organism: Entomomonas sp. E2T0 (Prokaryotes > Bacteria > other Gammaproteobacteria > Entomomonas)
Genes are placed on KEGG's reference pathway by orthology. The organism may not use every step.
Only part of this genome's gene assignments is listed here.
Class: Metabolism > Metabolism of cofactors and vitamins

## Coenzyme A biosynthesis, pantothenate => CoA (module M00120, complete in this genome)
Step 1: Pantothenate => D-4'-Phosphopantothenate. Reaction R03018.
Step 2: D-4'-Phosphopantothenate => (R)-4'-Phosphopantothenoyl-L-cysteine. CTP + D-4'-Phosphopantothenate + L-Cysteine <=> CMP + Diphosphate + (R)-4'-Phosphopantothenoyl-L-cysteine (R04231, EC 6.3.2.5). Catalysed by phosphopantothenoylcysteine decarboxylase / phosphopantothenate---cysteine ligase: coaBC (MTZ49_02350).
Step 3: (R)-4'-Phosphopantothenoyl-L-cysteine => Pantetheine 4'-phosphate. (R)-4'-Phosphopantothenoyl-L-cysteine <=> Pantetheine 4'-phosphate + CO2 (R03269, EC 4.1.1.36). Catalysed by phosphopantothenoylcysteine decarboxylase / phosphopantothenate---cysteine ligase: coaBC.
Step 4: Pantetheine 4'-phosphate <=> Dephospho-CoA. ATP + Pantetheine 4'-phosphate <=> Diphosphate + Dephospho-CoA (R03035, EC 2.7.7.3). Catalysed by pantetheine-phosphate adenylyltransferase: coaD (MTZ49_05065).
Step 5: Dephospho-CoA => CoA. ATP + Dephospho-CoA <=> ADP + CoA (R00130, EC 2.7.1.24). Catalysed by dephospho-CoA kinase: coaE (MTZ49_08440).

## Further reactions
  3-Methyl-2-oxobutanoic acid => 2-Dehydropantoate. 5,10-Methylenetetrahydrofolate + 3-Methyl-2-oxobutanoic acid + H2O <=> Tetrahydrofolate + 2-Dehydropantoate (R01226, EC 2.1.2.11). Catalysed by 3-methyl-2-oxobutanoate hydroxymethyltransferase: panB (MTZ49_12865).
  (R)-Pantoate + beta-Alanine => Pantothenate. ATP + (R)-Pantoate + beta-Alanine <=> AMP + Diphosphate + Pantothenate (R02473, EC 6.3.2.1). Catalysed by pantoate--beta-alanine ligase: panC (MTZ49_02080).
  Pyruvate => (S)-2-Acetolactate. (S)-2-Acetolactate + CO2 <=> 2 Pyruvate (R00226, EC 2.2.1.6). Catalysed by acetolactate synthase I/II/III large subunit: MTZ49_08315; acetolactate synthase I/III small subunit: ilvN (MTZ49_02720).
  (S)-2-Acetolactate => (R)-2,3-Dihydroxy-3-methylbutanoate. (R)-2,3-Dihydroxy-3-methylbutanoate + NADP+ <=> (S)-2-Acetolactate + NADPH + H+ (R04439, EC 1.1.1.86). Catalysed by ketol-acid reductoisomerase: ilvC (MTZ49_02715).
  (R)-2,3-Dihydroxy-3-methylbutanoate => 3-Methyl-2-oxobutanoic acid. (R)-2,3-Dihydroxy-3-methylbutanoate <=> 3-Methyl-2-oxobutanoic acid + H2O (R04441, EC 4.2.1.9). Catalysed by dihydroxy-acid dehydratase: ilvD (MTZ49_02650).

## Modules complete in this genome
  Valine/isoleucine biosynthesis, pyruvate => valine / 2-oxobutanoate => isoleucine (M00019)
  Coenzyme A biosynthesis, pantothenate => CoA (M00120)
